# Protein modification > phosphorylation > protein serine/threonine phosphatase superfamily > PPP Fe-Zn-dependent phosphatase families > PP7-class phosphatase

Organism: Triticum dicoccoides
Source: MapMan bin assignment (PLAZA 5.0)

Genes assigned to this bin (2):
- TRIDC7AG031980
- TRIDC7BG022430

Identifier: 18.4.25.1.6
Parent bin: Protein modification > phosphorylation > protein serine/threonine phosphatase superfamily > PPP Fe-Zn-dependent phosphatase families
